5-phospho-alpha-D-ribose 1-diphosphate biosynthesis in Panacagrimonas perspica

Class: Metabolic intermediate biosynthesis. Proteins placed by automatic annotation (unreviewed entries).

Sub-pathway: 5-phospho-alpha-D-ribose 1-diphosphate from D-ribose 5-phosphate (route I)
Step 1 of 1: ribose-phosphate diphosphokinase (EC 2.7.6.1). Genes: prs (DFR24_4581, A0A4S3K8V6)
  D-ribose 5-phosphate + ATP = 5-phospho-alpha-D-ribose 1-diphosphate + AMP + H(+) [RHEA:15609]
